Organism: Arabidopsis lyrata
Source: AlyrataCyc enzyme list, placed on PMN pathways by enzyme name (computationally predicted pathway/genome database)

Reaction steps:
1. methylglyoxal + glutathione => (R)-S-lactoylglutathione (EC 4.4.1.5)
   enzyme: glyoxalase I, encoded by AL3G12120, AL3G15030, AL1G23010, AL4G27470, AL2G25800, AL4G21600, AL1G18470, AL103U10040
2. (R)-S-lactoylglutathione + H2O => H+ + glutathione + (R)-lactate (EC 3.1.2.6)
   enzyme: Hydroxyacylglutathione hydrolase, encoded by AL7G17980, AL3G22370, AL1G16070, AL4G26590, AL4G42170, AL1G39950
3. (R)-lactate + 2 oxidized c-type cytochrome => pyruvate + 2 reduced c-type cytochrome + 2 H+ (EC 1.1.2.4)
   enzyme: lactate dehydrogenase, encoded by AL6G16670, AL5G44130

Genes (16): AL3G12120, AL3G15030, AL1G23010, AL4G27470, AL2G25800, AL4G21600, AL1G18470, AL103U10040, AL7G17980, AL3G22370, AL1G16070, AL4G26590, AL4G42170, AL1G39950, AL6G16670, AL5G44130

Pathway name: methylglyoxal degradation VIII

Identifier: PWY-5386-1
Synonyms: glyoxalase pathway; methylglyoxal catabolism
Pathway class: Aldehyde Degradation; Methylglyoxal Detoxification
Evidence in the reference record: computational, experimental
References: PMID 8824231, 9261170

Summary (from the reference record of this pathway):
Methylglyoxal is toxic compound that is formed as a by-product of glycolysis from triose phosphates through the action of triose-phosphate isomerase. One route by which methylglyoxal can be catabolized is a glyoxalase system in which methylglyoxal is condensed with glutathione to give S-D-lactoylglutathione by the action of glyoxalase I (GLO1) [PMID 8824231], and the glutathione thiolester is then hydrolyzed to lactic acid and glutathione by glyoxalase II (GLO2 and GLO4) [PMID 9261170]. The GLO2 gene is expressed on both glucose and glycerol and the active Glo2p protein is localized in the cytoplasm. The GLO4 gene is only active on glycerol and the active Glo4p is localized in the mitochondrial matrix [PMID 9261170]. Deletion of either GLO1 or GLO2 and GLO4 results in increased sensitivity to exogenous methylglyoxal [PMID 8824231][PMID 9261170].
